Citrate cycle (TCA cycle) - Fictibacillus phosphorivorans
KEGG pathway fpn00020
Organism: Fictibacillus phosphorivorans (Prokaryotes > Bacteria > Bacilli > Fictibacillus)
Genes are placed on KEGG's reference pathway by orthology. The organism may not use every step.
Class: Metabolism > Carbohydrate metabolism

The citrate cycle (TCA cycle, Krebs cycle) is an important aerobic pathway for the final steps of the oxidation of carbohydrates and fatty acids. The cycle starts with acetyl-CoA, the activated form of acetate, derived from glycolysis and pyruvate oxidation for carbohydrates and from beta oxidation of fatty acids. The two-carbon acetyl group in acetyl-CoA is transferred to the four-carbon compound of oxaloacetate to form the six-carbon compound of citrate. In a series of reactions two carbons in citrate are oxidized to CO2 and the reaction pathway supplies NADH for use in the oxidative phosphorylation and other metabolic processes. The pathway also supplies important precursor metabolites including 2-oxoglutarate. At the end of the cycle the remaining four-carbon part is transformed back to oxaloacetate. According to the genome sequence data, many organisms seem to lack genes for the full cycle, but contain genes for specific segments.

## Citrate cycle (TCA cycle, Krebs cycle) (module M00009, complete in this genome)
(1) Acetyl-CoA + Oxaloacetate <=> Citrate. Citrate + CoA <=> Acetyl-CoA + H2O + Oxaloacetate (R00351, EC 2.3.3.1, 2.3.3.5). Catalysed by citrate synthase: ABE65_017930, ABE65_015490.
(2) Citrate <=> Isocitrate. Citrate <=> cis-Aconitate + H2O (R01325, EC 4.2.1.3). Catalysed by aconitate hydratase: ABE65_009260. Then: Isocitrate <=> cis-Aconitate + H2O (R01900, EC 4.2.1.3). Catalysed by aconitate hydratase: ABE65_009260. Alternatively: Citrate <=> Isocitrate (R01324, EC 4.2.1.3). Catalysed by aconitate hydratase: ABE65_009260.
(3) Isocitrate => 2-Oxoglutarate. Isocitrate + NADP+ <=> Oxalosuccinate + NADPH + H+ (R01899, EC 1.1.1.42). Catalysed by isocitrate dehydrogenase: ABE65_015485. Then: Oxalosuccinate <=> 2-Oxoglutarate + CO2 (R00268, EC 1.1.1.42). Catalysed by isocitrate dehydrogenase: ABE65_015485. Alternatively: Isocitrate + NADP+ <=> 2-Oxoglutarate + CO2 + NADPH + H+ (R00267, EC 1.1.1.42). Catalysed by isocitrate dehydrogenase: ABE65_015485.
(4) 2-Oxoglutarate + Enzyme N6-(lipoyl)lysine => [Dihydrolipoyllysine-residue succinyltransferase] S-succinyldihydrolipoyllysine. 2-Oxoglutarate + Thiamin diphosphate <=> 3-Carboxy-1-hydroxypropyl-ThPP + CO2 (R00621, EC 1.2.4.2). Catalysed by 2-oxoglutarate dehydrogenase E1 component: ABE65_009665. Then: 3-Carboxy-1-hydroxypropyl-ThPP + Enzyme N6-(lipoyl)lysine <=> [Dihydrolipoyllysine-residue succinyltransferase] S-succinyldihydrolipoyllysine + Thiamin diphosphate (R03316, EC 1.2.4.2). Catalysed by 2-oxoglutarate dehydrogenase E1 component: ABE65_009665. Alternatively: 2-Oxoglutarate + Enzyme N6-(lipoyl)lysine <=> [Dihydrolipoyllysine-residue succinyltransferase] S-succinyldihydrolipoyllysine + CO2 (R01700, EC 1.2.4.2). Catalysed by 2-oxoglutarate dehydrogenase E1 component: ABE65_009665.
(5) [Dihydrolipoyllysine-residue succinyltransferase] S-succinyldihydrolipoyllysine <=> Succinyl-CoA + Enzyme N6-(dihydrolipoyl)lysine. Succinyl-CoA + Enzyme N6-(dihydrolipoyl)lysine <=> CoA + [Dihydrolipoyllysine-residue succinyltransferase] S-succinyldihydrolipoyllysine (R02570, EC 2.3.1.61). Catalysed by 2-oxoglutarate dehydrogenase E2 component (dihydrolipoamide succinyltransferase): ABE65_009670.
(6) Enzyme N6-(dihydrolipoyl)lysine <=> Enzyme N6-(lipoyl)lysine. Enzyme N6-(dihydrolipoyl)lysine + NAD+ <=> Enzyme N6-(lipoyl)lysine + NADH + H+ (R07618, EC 1.8.1.4). Catalysed by dihydrolipoyl dehydrogenase: ABE65_003885, ABE65_007845, ABE65_013715.
* Alternative to steps 4-5: 2-Oxoglutarate <=> Succinyl-CoA. 2 Reduced ferredoxin + Succinyl-CoA + CO2 + 2 H+ <=> 2 Oxidized ferredoxin + 2-Oxoglutarate + CoA (R01197, EC 1.2.7.11, 1.2.7.3). Catalysed by 2-oxoglutarate/2-oxoacid ferredoxin oxidoreductase subunit alpha: ABE65_009030; 2-oxoglutarate/2-oxoacid ferredoxin oxidoreductase subunit beta: ABE65_009035.
(7) Succinyl-CoA <=> Succinate. ATP + Succinate + CoA <=> ADP + Orthophosphate + Succinyl-CoA (R00405, EC 6.2.1.5). Catalysed by succinyl-CoA synthetase alpha subunit: ABE65_008560; succinyl-CoA synthetase beta subunit: sucC (ABE65_008555).
(8) Succinate <=> Fumarate. Quinone + Succinate <=> Hydroquinone + Fumarate (R02164, EC 1.3.5.1). Catalysed by succinate dehydrogenase flavoprotein subunit: sdhA (ABE65_015240); succinate dehydrogenase iron-sulfur subunit: sdhB (ABE65_015235); succinate dehydrogenase cytochrome b subunit: ABE65_015245.
(9) Fumarate <=> (S)-Malate. (S)-Malate <=> Fumarate + H2O (R01082, EC 4.2.1.2). Catalysed by fumarate hydratase, class I: ABE65_002475.
(10) (S)-Malate => Oxaloacetate. (S)-Malate + NAD+ <=> Oxaloacetate + NADH + H+ (R00342, EC 1.1.1.37). Catalysed by malate dehydrogenase: ABE65_015480. Alternatively: (S)-Malate + Quinone <=> Oxaloacetate + Hydroquinone (R00361, EC 1.1.5.4). Catalysed by malate dehydrogenase (quinone): ABE65_010865.

## Pyruvate oxidation, pyruvate => acetyl-CoA (module M00307, complete in this genome)
(1) Pyruvate + Thiamin diphosphate => 2-(alpha-Hydroxyethyl)thiamine diphosphate. Pyruvate + Thiamin diphosphate <=> 2-(alpha-Hydroxyethyl)thiamine diphosphate + CO2 (R00014, EC 1.2.4.1). Catalysed by pyruvate dehydrogenase E1 component subunit alpha: ABE65_007830; pyruvate dehydrogenase E1 component subunit beta: ABE65_007835.
(2) 2-(alpha-Hydroxyethyl)thiamine diphosphate + Enzyme N6-(lipoyl)lysine <=> [Dihydrolipoyllysine-residue acetyltransferase] S-acetyldihydrolipoyllysine + Thiamin diphosphate (R03270, EC 1.2.4.1). Catalysed by pyruvate dehydrogenase E1 component subunit alpha: ABE65_007830; pyruvate dehydrogenase E1 component subunit beta: ABE65_007835.
(3) [Dihydrolipoyllysine-residue acetyltransferase] S-acetyldihydrolipoyllysine <=> Acetyl-CoA + Enzyme N6-(dihydrolipoyl)lysine. Acetyl-CoA + Enzyme N6-(dihydrolipoyl)lysine <=> CoA + [Dihydrolipoyllysine-residue acetyltransferase] S-acetyldihydrolipoyllysine (R02569, EC 2.3.1.12). Catalysed by pyruvate dehydrogenase E2 component (dihydrolipoyllysine-residue acetyltransferase): ABE65_007840.
* Alternative to steps 1-3: Pyruvate => Acetyl-CoA. Pyruvate + CoA + NAD+ <=> Acetyl-CoA + CO2 + NADH + H+ (R00209, EC 1.2.1.104). Catalysed by pyruvate dehydrogenase E1 component subunit alpha: ABE65_007830; pyruvate dehydrogenase E1 component subunit beta: ABE65_007835; dihydrolipoyl dehydrogenase: ABE65_003885, ABE65_007845, ABE65_013715; pyruvate dehydrogenase E2 component (dihydrolipoyllysine-residue acetyltransferase): ABE65_007840. Alternatively: 2 Reduced ferredoxin + Acetyl-CoA + CO2 + 2 H+ <=> 2 Oxidized ferredoxin + Pyruvate + CoA (R01196, EC 1.2.7.11). Catalysed by 2-oxoglutarate/2-oxoacid ferredoxin oxidoreductase subunit alpha: ABE65_009030; 2-oxoglutarate/2-oxoacid ferredoxin oxidoreductase subunit beta: ABE65_009035.
(4) Enzyme N6-(dihydrolipoyl)lysine <=> Enzyme N6-(lipoyl)lysine. Reaction R07618 (ABE65_003885, ABE65_007845, ABE65_013715), as in step 6 of module M00009.

## Further reactions
* Oxaloacetate => Phosphoenolpyruvate. ATP + Oxaloacetate <=> ADP + Phosphoenolpyruvate + CO2 (R00341, EC 4.1.1.49). Catalysed by phosphoenolpyruvate carboxykinase (ATP): ABE65_016050.
* Pyruvate => Oxaloacetate. ATP + Pyruvate + HCO3- <=> ADP + Orthophosphate + Oxaloacetate (R00344, EC 6.4.1.1). Catalysed by pyruvate carboxylase: ABE65_007940.

## Compounds on the reference map, across all species
Pyruvate; Acetyl-CoA; 2-Oxoglutarate; Oxaloacetate; Succinate; Thiamin diphosphate; Phosphoenolpyruvate; Succinyl-CoA; Fumarate; (S)-Malate; Citrate; Isocitrate; cis-Aconitate; 2-(alpha-Hydroxyethyl)thiamine diphosphate; Oxalosuccinate; 3-Carboxy-1-hydroxypropyl-ThPP; Enzyme N6-(lipoyl)lysine; Enzyme N6-(dihydrolipoyl)lysine; [Dihydrolipoyllysine-residue succinyltransferase] S-succinyldihydrolipoyllysine; [Dihydrolipoyllysine-residue acetyltransferase] S-acetyldihydrolipoyllysine

## Modules complete in this genome
* Citrate cycle, first carbon oxidation, oxaloacetate => 2-oxoglutarate (M00010)
* Citrate cycle, second carbon oxidation, 2-oxoglutarate => oxaloacetate (M00011)
* Gluconeogenesis, oxaloacetate => fructose-6P (M00003)
* Citrate cycle (TCA cycle, Krebs cycle) (M00009)
* Pyruvate oxidation, pyruvate => acetyl-CoA (M00307)

## Related pathways
* Glycolysis / Gluconeogenesis; Ascorbate and aldarate metabolism; Fatty acid biosynthesis; Fatty acid degradation; Oxidative phosphorylation; Arginine biosynthesis; Alanine, aspartate and glutamate metabolism; Valine, leucine and isoleucine degradation; Tyrosine metabolism; D-Amino acid metabolism; Glyoxylate and dicarboxylate metabolism
